EMBL GEMs Zimmermannella alba NBRC 15616: Cysteine Metabolism
Organism: Zimmermannella alba NBRC 15616
8 reactions and 7 genes.
The model file names no subsystems; reactions are grouped by the subsystem or pathway that their identifiers have in BiGG, VMH, KEGG or MetaCyc, so a group may be only a fragment of its pathway.

reaction | equation | compartment | EC | gene rule | PMID
Alanyl aminopeptidase (cys-gly) | Cys-Gly + H2O -> L-Cysteine + Glycine | cytosol | 3.4.13.18 | WP_066078856.1 or WP_066080865.1 or WP_066081262.1 | -
Cysteine desulfurase | L-Cysteine -> L-Alanine + Sulfur | cytosol | - | WP_066081262.1 | -
3',5'-bisphosphate nucleotidase | H2O + Adenosine 3',5'-bisphosphate -> AMP + Phosphate | cytosol | 3.1.3.7 | - | -
Sulfate adenyltransferase | ATP + GTP + H2O + Sulfate -> Adenosine 5'-phosphosulfate + GDP + Phosphate + Diphosphate | cytosol | 2.7.7.4 | WP_066080442.1 | -
Adenylyl-sulfate kinase | Adenosine 5'-phosphosulfate + ATP -> ADP + H+ + 3'-Phosphoadenylyl sulfate | cytosol | 2.7.1.25 | - | -
Serine O-acetyltransferase | Acetyl-CoA + L-Serine <-> O-Acetyl-L-serine + CoA | cytosol | 2.3.1.30 | WP_083522954.1 | -
Cysteine synthase | O-Acetyl-L-serine + Hydrogen sulfide -> Acetate + L-Cysteine + H+ | cytosol | 2.5.1.65 | WP_066079307.1 | -
O-acetyl-L-serine sulfhydrylase | O-Acetyl-L-serine + Thiosulfate -> Acetate + S-Sulfo-L-cysteine | cytosol | 2.5.1.47 | WP_066078531.1 | -